Proline degradation in Pollutimonas thiosulfatoxidans YE3

Genome GCF_004022565.1 (Betaproteobacteria); 2 of 2 orthologous groups present.

- AdhE, Succinate-semialdehyde dehydrogenase (COG1012; EC 1.2.1.16): CKA81_RS00985 (WP_128353624.1, 477 aa), CKA81_RS01405 (WP_199287559.1, 472 aa), CKA81_RS02455 (WP_128353881.1, 497 aa), CKA81_RS05620 (WP_128354413.1, 512 aa), CKA81_RS06690 (WP_128354604.1, 508 aa), CKA81_RS07080 (WP_128354672.1, 554 aa), CKA81_RS07955 (WP_128354827.1, 493 aa), CKA81_RS13820 (WP_128355804.1, 488 aa), CKA81_RS13865 (WP_128355813.1, 478 aa), CKA81_RS14620 (WP_128355946.1, 475 aa), CKA81_RS14910 (WP_128355997.1, 500 aa)
  (1) succinate semialdehyde + NADP(+) + H2O = succinate + NADPH + 2 H(+). (2) succinate semialdehyde + NAD(+) + H2O = succinate + NADH + 2 H(+)
- PutA, Proline dehydrogenase (COG0506; EC 1.5.5.2): CKA81_RS03835 (WP_128354124.1, 1271 aa), CKA81_RS16750 (WP_128356323.1, 1327 aa)
  L-proline + a quinone = (S)-1-pyrroline-5-carboxylate + a quinol + H(+)
